Organism: Eragrostis curvula

Inferred computationally, by protein orthology, from the curated rice pathway; names of forms and residue numbers follow that pathway's proteins.

Steps, following the curated links (steps without a link are placed after those that make their inputs):

Step 1. Fructose 1,6-bisphosphate <=> dihydroxyacetone phosphate + glyceraldehyde 3-phosphate [cytosol]
F1,6PP -> DHAP + GA3P
Takes place in: cytosol
Catalyst: fructose-bisphosphate aldolase, fructose-bisphosphate aldolase activity (EC 4.1.2.13)
Where:
  F1,6PP = beta-D-fructofuranose 1,6-bisphosphate(4-)
  DHAP = glycerone phosphate(2-)
  GA3P = D-glyceraldehyde 3-phosphate(2-)
  fructose-bisphosphate aldolase = any of Homologues of fructose-bisphospate aldolase (LOC_OS01G67860.1), Homologues of fructose-bisphospate aldolase (LOC_OS05G33380.1)
  Homologues of fructose-bisphospate aldolase (LOC_OS01G67860.1) = any of EJB05_02669, EJB05_02511
  Homologues of fructose-bisphospate aldolase (LOC_OS05G33380.1) = any of EJB05_46215, EJB05_18043
Followed by: step 2
Leads on, in another pathway, to: Fructose-bisphosphatase; D-glyceraldehyde 3-phosphate <=> dihydroxyacetone phosphate

Step 2. D-glyceraldehyde 3-phosphate + NAD+ + orthophosphate <=> 1,3-bisphospho-D-glycerate + NADH + H+ [cytosol]
GA3P + NAD+ + Pi -> 1,3BPG + NADH + H+
Takes place in: cytosol
Catalyst: Homologues of glyceraldehyde-3-phosphate dehydrogenase (LOC_OS08G03290.1), glyceraldehyde-3-phosphate dehydrogenase (NAD+) (phosphorylating) activity (EC 1.2.1.12)
Where:
  1,3BPG = 3-phosphonato-D-glyceroyl phosphate(4-)
  Homologues of glyceraldehyde-3-phosphate dehydrogenase (LOC_OS08G03290.1) = any of EJB05_10028, EJB05_10051
Followed by: step 3
Leads on, in another pathway, to: 1,3-bisphospho-D-glycerate + ADP <=> 3-phosphoglycerate + ATP; Fructose 1,6-bisphosphate <=> dihydroxyacetone phosphate + glyceraldehyde 3-phosphate

Step 3. 1,3-bisphospho-D-glycerate + ADP <=> 3-phosphoglycerate + ATP [cytosol]
1,3BPG + ADP -> 3PG + ATP
Takes place in: cytosol
Catalyst: phosphoglycerate kinase, phosphoglycerate kinase activity (EC 2.7.2.3)
Where:
  3PG = 3-phosphonato-D-glycerate(3-)
  phosphoglycerate kinase = any of EJB05_24503, EJB05_41877
Leads on, in another pathway, to: Glyceraldehyde-3-phosphate dehydrogenase (NAD(P)) (phosphorylating)

Step 4. alpha-D-glucose 6-phosphate <=> fructose-6-phosphate [cytosol]
G6P -> Fru(6)P
Takes place in: cytosol
Catalyst: glucose 6-phosphate isomerases, glucose-6-phosphate isomerase activity (EC 5.3.1.9)
Where:
  G6P = alpha-D-glucose 6-phosphate(2-)
  Fru(6)P = beta-D-fructofuranose 6-phosphate(2-)
  glucose 6-phosphate isomerases = any of Homologues of glucose-6-phosphate isomerase A, Homologues of glucose-6-phosphate isomerase
  Homologues of glucose-6-phosphate isomerase A = any of EJB05_04237, EJB05_04225
  Homologues of glucose-6-phosphate isomerase = any of EJB05_43368, EJB05_43381
Follows, from another pathway: Phosphoglucomutase

Genes (12): EJB05_02511, EJB05_02669, EJB05_04225, EJB05_04237, EJB05_10028, EJB05_10051, EJB05_18043, EJB05_24503, EJB05_41877, EJB05_43368, EJB05_43381, EJB05_46215

Pathway: Cytosolic glycolysis
Plant Reactome R-ECU-1119570; GO: glycolytic process (GO:0006096)

Part of: Carbohydrate metabolism